# Glycolysis / Gluconeogenesis - Mongoliitalea daihaiensis
KEGG pathway mda00010
Organism: Mongoliitalea daihaiensis (Prokaryotes > Bacteria > Bacteroidota > Mongoliitalea)
Projected from a reference pathway through KEGG orthologs, so not all of it need apply to this organism.
Class: Metabolism > Carbohydrate metabolism

[Glycolysis (Embden-Meyerhof pathway), glucose => pyruvate (module M00001, complete in this genome)]
1. alpha-D-Glucose => alpha-D-Glucose 6-phosphate. ATP + alpha-D-Glucose <=> ADP + alpha-D-Glucose 6-phosphate (R01786, EC 2.7.1.2). Catalysed by glucokinase: IPZ59_09920, IPZ59_13765. Alternatively: Polyphosphate + alpha-D-Glucose <=> Polyphosphate + alpha-D-Glucose 6-phosphate (R02189, EC 2.7.1.63). Catalysed by polyphosphate glucokinase: IPZ59_13200.
2. alpha-D-Glucose 6-phosphate <=> D-Fructose 6-phosphate (R13199, EC 5.3.1.9). Catalysed by glucose-6-phosphate isomerase: pgi (IPZ59_11140).
3. D-Fructose 6-phosphate => D-Fructose 1,6-bisphosphate. ATP + D-Fructose 6-phosphate <=> ADP + D-Fructose 1,6-bisphosphate (R00756, EC 2.7.1.11). Catalysed by 6-phosphofructokinase 1: pfkA (IPZ59_16685), pfkA (IPZ59_17600); ATP-dependent phosphofructokinase / diphosphate-dependent phosphofructokinase: IPZ59_16295.
4. D-Fructose 1,6-bisphosphate <=> Glycerone phosphate + D-Glyceraldehyde 3-phosphate (R01068, EC 4.1.2.13). Catalysed by fructose-bisphosphate aldolase, class II: IPZ59_08340, fbaA (IPZ59_17310).
5. Glycerone phosphate <=> D-Glyceraldehyde 3-phosphate. D-Glyceraldehyde 3-phosphate <=> Glycerone phosphate (R01015, EC 5.3.1.1). Catalysed by triosephosphate isomerase (TIM): IPZ59_03355.
6. D-Glyceraldehyde 3-phosphate <=> 3-Phospho-D-glyceroyl phosphate. D-Glyceraldehyde 3-phosphate + Orthophosphate + NAD+ <=> 3-Phospho-D-glyceroyl phosphate + NADH + H+ (R01061, EC 1.2.1.12). Catalysed by glyceraldehyde 3-phosphate dehydrogenase (phosphorylating): gap (IPZ59_13840), gap (IPZ59_19605).
7. 3-Phospho-D-glyceroyl phosphate <=> 3-Phospho-D-glycerate. ATP + 3-Phospho-D-glycerate <=> ADP + 3-Phospho-D-glyceroyl phosphate (R01512, EC 2.7.2.3). Catalysed by phosphoglycerate kinase: IPZ59_08870.
8. 3-Phospho-D-glycerate <=> 2-Phospho-D-glycerate. 2-Phospho-D-glycerate <=> 3-Phospho-D-glycerate (R01518, EC 5.4.2.12). Catalysed by 2,3-bisphosphoglycerate-independent phosphoglycerate mutase: IPZ59_07970.
9. 2-Phospho-D-glycerate <=> Phosphoenolpyruvate. 2-Phospho-D-glycerate <=> Phosphoenolpyruvate + H2O (R00658, EC 4.2.1.11). Catalysed by enolase 1/2/3: eno (IPZ59_09290).
10. Phosphoenolpyruvate => Pyruvate. ATP + Pyruvate <=> ADP + Phosphoenolpyruvate (R00200, EC 2.7.1.40). Catalysed by pyruvate kinase: IPZ59_06180, pyk (IPZ59_17655).

[Gluconeogenesis, oxaloacetate => fructose-6P (module M00003, complete in this genome)]
1. Oxaloacetate => Phosphoenolpyruvate. GTP + Oxaloacetate <=> GDP + Phosphoenolpyruvate + CO2 (R00431, EC 4.1.1.32). Catalysed by phosphoenolpyruvate carboxykinase (GTP): IPZ59_05135. Alternatively: ITP + Oxaloacetate <=> IDP + Phosphoenolpyruvate + CO2 (R00726, EC 4.1.1.32). Catalysed by phosphoenolpyruvate carboxykinase (GTP): IPZ59_05135. Alternatively: ATP + Oxaloacetate <=> ADP + Phosphoenolpyruvate + CO2 (R00341, EC 4.1.1.49). Catalysed by phosphoenolpyruvate carboxykinase (ATP): pckA (IPZ59_16435).
2. Phosphoenolpyruvate <=> 2-Phospho-D-glycerate. Reaction R00658 (eno), as in step 9 of module M00001.
3. 2-Phospho-D-glycerate <=> 3-Phospho-D-glycerate. Reaction R01518 (IPZ59_07970), as in step 8 of module M00001.
4. 3-Phospho-D-glycerate <=> 3-Phospho-D-glyceroyl phosphate. Reaction R01512 (IPZ59_08870), as in step 7 of module M00001.
5. 3-Phospho-D-glyceroyl phosphate <=> D-Glyceraldehyde 3-phosphate. Reaction R01061 (gap), as in step 6 of module M00001.
6. D-Glyceraldehyde 3-phosphate <=> Glycerone phosphate. Reaction R01015 (IPZ59_03355), as in step 5 of module M00001.
7. Glycerone phosphate + D-Glyceraldehyde 3-phosphate <=> D-Fructose 1,6-bisphosphate. Reaction R01068 (IPZ59_08340, fbaA), as in step 4 of module M00001.
8. D-Fructose 1,6-bisphosphate => D-Fructose 6-phosphate. D-Fructose 1,6-bisphosphate + H2O <=> D-Fructose 6-phosphate + Orthophosphate (R00762, EC 3.1.3.11). Catalysed by fructose-1,6-bisphosphatase I: fbp (IPZ59_08770).

[Pyruvate oxidation, pyruvate => acetyl-CoA (module M00307, complete in this genome)]
1. Pyruvate + Thiamin diphosphate => 2-(alpha-Hydroxyethyl)thiamine diphosphate. Pyruvate + Thiamin diphosphate <=> 2-(alpha-Hydroxyethyl)thiamine diphosphate + CO2 (R00014, EC 1.2.4.1). Catalysed by pyruvate dehydrogenase E1 component subunit alpha: pdhA (IPZ59_07900); pyruvate dehydrogenase E1 component subunit beta: IPZ59_19000.
2. 2-(alpha-Hydroxyethyl)thiamine diphosphate + Enzyme N6-(lipoyl)lysine <=> [Dihydrolipoyllysine-residue acetyltransferase] S-acetyldihydrolipoyllysine + Thiamin diphosphate (R03270, EC 1.2.4.1). Catalysed by pyruvate dehydrogenase E1 component subunit alpha: pdhA; pyruvate dehydrogenase E1 component subunit beta: IPZ59_19000.
3. [Dihydrolipoyllysine-residue acetyltransferase] S-acetyldihydrolipoyllysine <=> Acetyl-CoA + Enzyme N6-(dihydrolipoyl)lysine. Acetyl-CoA + Enzyme N6-(dihydrolipoyl)lysine <=> CoA + [Dihydrolipoyllysine-residue acetyltransferase] S-acetyldihydrolipoyllysine (R02569, EC 2.3.1.12). Catalysed by pyruvate dehydrogenase E2 component (dihydrolipoyllysine-residue acetyltransferase): IPZ59_10415.
* Alternative to steps 1-3: Pyruvate => Acetyl-CoA. Pyruvate + CoA + NAD+ <=> Acetyl-CoA + CO2 + NADH + H+ (R00209, EC 1.2.1.104). Catalysed by pyruvate dehydrogenase E1 component subunit alpha: pdhA; pyruvate dehydrogenase E1 component subunit beta: IPZ59_19000; dihydrolipoyl dehydrogenase: lpdA (IPZ59_07860), lpdA (IPZ59_09575); pyruvate dehydrogenase E2 component (dihydrolipoyllysine-residue acetyltransferase): IPZ59_10415.
4. Enzyme N6-(dihydrolipoyl)lysine <=> Enzyme N6-(lipoyl)lysine. Enzyme N6-(dihydrolipoyl)lysine + NAD+ <=> Enzyme N6-(lipoyl)lysine + NADH + H+ (R07618, EC 1.8.1.4). Catalysed by dihydrolipoyl dehydrogenase: lpdA.

[Further reactions]
* alpha-D-Glucose <=> beta-D-Glucose (R01602, EC 5.1.3.3). Catalysed by aldose 1-epimerase: IPZ59_00140, IPZ59_10145.
* beta-D-Glucose => beta-D-Glucose 6-phosphate. ATP + beta-D-Glucose <=> ADP + beta-D-Glucose 6-phosphate (R01600, EC 2.7.1.2). Catalysed by glucokinase: IPZ59_09920, IPZ59_13765.
* beta-D-Glucose => beta-D-Glucose 6-phosphate. Polyphosphate + beta-D-Glucose <=> Polyphosphate + beta-D-Glucose 6-phosphate (R02187, EC 2.7.1.63). Catalysed by polyphosphate glucokinase: IPZ59_13200.
* alpha-D-Glucose 6-phosphate <=> beta-D-Glucose 6-phosphate (R02739, EC 5.3.1.9). Catalysed by glucose-6-phosphate isomerase: pgi.
* alpha-D-Glucose 6-phosphate <=> beta-D-Fructose 6-phosphate (R02740, EC 5.3.1.9). Catalysed by glucose-6-phosphate isomerase: pgi.
* D-Fructose 6-phosphate <=> D-Fructose 1,6-bisphosphate. Diphosphate + D-Fructose 6-phosphate <=> Orthophosphate + D-Fructose 1,6-bisphosphate (R00764, EC 2.7.1.90). Catalysed by ATP-dependent phosphofructokinase / diphosphate-dependent phosphofructokinase: IPZ59_16295.
* Pyruvate <=> Phosphoenolpyruvate. ATP + Pyruvate + H2O <=> AMP + Phosphoenolpyruvate + Orthophosphate (R00199, EC 2.7.9.2). Catalysed by pyruvate, water dikinase: IPZ59_19525, ppsA (IPZ59_20180).
* Acetate => Acetyl-CoA. ATP + Acetate + CoA <=> AMP + Diphosphate + Acetyl-CoA (R00235, EC 6.2.1.1). Catalysed by acetyl-CoA synthetase: acs (IPZ59_06290).
* Acetaldehyde <=> Acetate. Acetaldehyde + NAD+ + H2O <=> Acetate + NADH + H+ (R00710, EC 1.2.1.3). Catalysed by aldehyde dehydrogenase (NAD+): IPZ59_03700.
* Acetaldehyde <=> Acetate. Acetaldehyde + NADP+ + H2O <=> Acetate + NADPH + H+ (R00711, EC 1.2.1.-). Catalysed by aldehyde dehydrogenase: IPZ59_19325.
* Ethanol <=> Acetaldehyde. Ethanol + NADP+ <=> Acetaldehyde + NADPH + H+ (R00746, EC 1.1.1.2). Catalysed by alcohol dehydrogenase (NADP+): IPZ59_15195.
* D-Glucose 1-phosphate => alpha-D-Glucose. D-Glucose 1-phosphate + H2O <=> alpha-D-Glucose + Orthophosphate (R00947, EC 3.1.3.10). Catalysed by glucose-1-phosphatase: IPZ59_14815.
* D-Glucose 1-phosphate <=> alpha-D-Glucose 6-phosphate (R00959, EC 5.4.2.2). Catalysed by phosphoglucomutase: IPZ59_15130.

[Modules complete in this genome]
* Glycolysis, core module involving three-carbon compounds (M00002)
* Gluconeogenesis, oxaloacetate => fructose-6P (M00003)
* Glycolysis (Embden-Meyerhof pathway), glucose => pyruvate (M00001)
* Pyruvate oxidation, pyruvate => acetyl-CoA (M00307)
